Amino acid metabolism > biosynthesis > glutamate family > glutamate-derived amino acids > proline
Allium sativum, MapMan bin assignment (PLAZA 5.0)

Identifier: 4.1.1.1.4
Parent bin: Amino acid metabolism > biosynthesis > glutamate family > glutamate-derived amino acids
Child terms with annotated genes: Amino acid metabolism > biosynthesis > glutamate family > glutamate-derived amino acids > proline > main pathway (7); Amino acid metabolism > biosynthesis > glutamate family > glutamate-derived amino acids > proline > alternative pathway (1)

Amino acid metabolism > biosynthesis > glutamate family > glutamate-derived amino acids > proline > main pathway (7):
- Asa3G04534
- Asa3G04535
- Asa4G04340
- Asa4G05305
- Asa6G03927
- Asa6G04605
- Asa6G04606

Amino acid metabolism > biosynthesis > glutamate family > glutamate-derived amino acids > proline > alternative pathway (1):
Asa3G02468
